Organism: Caenorhabditis elegans

Inferred computationally, by protein orthology, from the curated human pathway; names of forms and residue numbers follow that pathway's proteins.

Steps (the source gives no order):

1. PAO:FAD oxidises NASPM to PTCN
Inputs: H2O + NASPM + O2
Outputs: PTCN + 3AAPNAL + H2O2
Takes place in: peroxisomal matrix
Catalysed by: PAOX:FAD, N(1)-acetylpolyamine oxidase activity (EC 1.5.3.13)
Where:
  NASPM = N(1)-acetylspermidinium(2+)
  PTCN = 1,4-butanediammonium
  3AAPNAL = 3-acetamidopropanal
  PAOX:FAD = complex of hpo-15, FAD(3-)
Evidence (PubMed): 12477380

2. PAOX:FAD oxidises NASPN to SPM
Inputs: NASPN + H2O + O2
Outputs: SPM + 3AAPNAL + H2O2
Takes place in: peroxisomal matrix
Catalysed by: PAOX:FAD, N(1)-acetylpolyamine oxidase activity (EC 1.5.3.13)
Where:
  NASPN = N(1)-acetylsperminium(3+)
  SPM = spermidine(3+)
Evidence (PubMed): 12477380

Genes (1): hpo-15

Name of the pathway: PAOs oxidise polyamines to amines
Reactome R-CEL-141334; GO: xenobiotic metabolic process (GO:0006805)

Part of: Amine Oxidase reactions

Evidence (PubMed): 6206782, 11468017